Organism: Morella rubra. Proteins placed by automatic annotation (unreviewed entries).

Other members. Genes: CJ030_MR0G001496 (A0A6A1UMZ8)

Pathway: dimethylallyl diphosphate biosynthesis (isoprenoid biosynthesis) in Morella rubra.
